Organism: Solanum tuberosum
Source: MapMan bin assignment (Mercator4 v7, UniTato)

Genes assigned to this bin (2):
- Soltu.DM.08G002080
- Soltu.DM.12G003960

MapMan bin: Protein biosynthesis > ribosome biogenesis > large ribosomal subunit (LSU) > LSU processome > 60S ribosomal subunit cytoplasmic maturation > maturation factor *(REIL)
Identifier: 17.1.2.2.3.2
Parent bin: Protein biosynthesis > ribosome biogenesis > large ribosomal subunit (LSU) > LSU processome > 60S ribosomal subunit cytoplasmic maturation
